One subsystem of Gut microbiome atlas model msp_1021, a genome-scale metabolic model of Clostridia bacterium CIM:MAG 232 (metagenomic species pangenome msp_1021): 18 reactions.
The model file names no subsystems; reactions are grouped by the subsystem or pathway that their identifiers have in BiGG, VMH, KEGG or MetaCyc, so a group may be only a fragment of its pathway.

- ATP + L-Aspartate + H+ <=> ADP + 4-Phospho-L-aspartate in the cytosol. ATP:L-aspartate 4-phosphotransferase (EC 2.7.2.4), no gene assigned.
- NADP + Phosphate + L-Aspartate4-semialdehyde <=> NADPH + 4-Phospho-L-aspartate in the cytosol. L-Aspartate-4-semialdehyde:NADP+ oxidoreductase (phosphorylating) (EC 1.2.1.11), no gene assigned.
- H2O + phosphoserine => Phosphate + L-Serine + H+ in the cytosol. L-O-Phosphoserine phosphohydrolase (EC 3.1.3.3), no gene assigned.
- L-Serine => NH3 + Pyruvate in the cytosol. L-serine ammonia-lyase (EC 4.2.1.13, 4.3.1.15, 4.3.1.17, 4.3.1.19), no gene assigned.
- H2O + Glycine + 5-10-Methylenetetrahydrofolate <=> L-Serine + Tetrahydrofolate in the cytosol. 5,10-Methylenetetrahydrofolate:glycine hydroxymethyltransferase (EC 2.1.2.1), no gene assigned.
- L-Serine + Indoleglycerol phosphate => H2O + L-Tryptophan + Glyceraldehyde3-phosphate in the cytosol. L-Serine hydro-lyase (adding indoleglycerol-phosphate) (EC 4.2.1.20), no gene assigned.
- H2O + O2 + Sarcosine => H2O2 + Glycine + Formaldehyde in the cytosol. Sarcosine:oxygen oxidoreductase (demethylating) (EC 1.5.3.1), no gene assigned.
- 2-Oxoglutarate + Glycine <=> L-Glutamate + Glyoxalate in the cytosol. Glycine:2-oxoglutarate aminotransferase (EC 2.6.1.4), no gene assigned.
- 2-Oxoglutarate + phosphoserine <=> L-Glutamate + 3-Phosphonooxypyruvate in the cytosol. 3-Phosphoserine:2-oxoglutarate aminotransferase (EC 2.6.1.52), no gene assigned.
- NADH + H+ + 3-Phosphonooxypyruvate => NAD + 3-Phosphoglycerate in the cytosol. 3-Phospho-D-glycerate:NAD+ 2-oxidoreductase (EC 1.1.1.95), no gene assigned.
- Glycine + Acetaldehyde => L-Threonine in the cytosol. L-Threonine acetaldehyde-lyase (EC 4.1.2.5), no gene assigned.
- H2O + Cystathionine <=> NH3 + L-Cysteine + 2-Oxobutyrate in the cytosol. L-Cystathionine Lysteine-lyase (deaminating) (EC 4.4.1.1), no gene assigned.
- NADH + H+ + L-2-Amino-acetoacetate => NAD + L-Threonine in the cytosol. L-Threonine:NAD+ oxidoreductase (EC 1.1.1.103), no gene assigned.
- ATP + L-Homoserine => ADP + O-Phospho-L-homoserine in the cytosol. ATP:L-homoserine O-phosphotransferase (EC 2.7.1.39), no gene assigned.
- H2O + O-Phospho-L-homoserine => Phosphate + H+ + L-Threonine in the cytosol. O-Phospho-L-homoserine phospho-lyase (adding water) (EC 4.2.3.1, 4.2.99.2), no gene assigned.
- H2O + NAD + Betaine aldehyde => NADH + 2 H+ + BET in the cytosol. p-cumic alcohol:NAD+ oxidoreductase (EC 1.2.1.8), no gene assigned.
- H2O + NADP + Betaine aldehyde => NADPH + 2 H+ + BET in the cytosol. p-Cumic alcohol:NADP+ oxidoreductase (EC 1.2.1.8), no gene assigned.
- L-Allothreonine => Glycine + Acetaldehyde in the cytosol. L-Allothreonine acetaldehyde-lyase (EC 4.1.2.5), no gene assigned.

Subsystem: Glycine, serine and threonine metabolism